Galactose metabolism in Rheinheimera mesophila

Class: Carbohydrate metabolism. Proteins placed by automatic annotation (unreviewed entries).

Member: UDP-glucose 4-epimerase (EC 5.1.3.2). Genes: galE (EIK76_03275, A0A3P3QPG6)
  UDP-alpha-D-glucose = UDP-alpha-D-galactose [RHEA:22168]
